L-lysine biosynthesis via DAP pathway in Thermosyntropha lipolytica DSM 11003

Class: Amino-acid biosynthesis. Proteins placed by automatic annotation (unreviewed entries).

Sub-pathway: (S)-tetrahydrodipicolinate from L-aspartate
Step 1 of 4: aspartate kinase (EC 2.7.2.4). Genes: SAMN02745221_00801 (A0A1M5M1B7), SAMN02745221_01585 (A0A1M5PWK1)
  L-aspartate + ATP = 4-phospho-L-aspartate + ADP [RHEA:23776]
Step 2 of 4: aspartate-semialdehyde dehydrogenase (EC 1.2.1.11). Genes: asd (SAMN02745221_01586, A0A1M5PW97)
  L-aspartate 4-semialdehyde + phosphate + NADP(+) = 4-phospho-L-aspartate + NADPH + H(+) [RHEA:24284]
Step 3 of 4: 4-hydroxy-tetrahydrodipicolinate synthase (EC 4.3.3.7). Genes: dapA (SAMN02745221_01584, A0A1M5PWY0)
  L-aspartate 4-semialdehyde + pyruvate = (2S,4S)-4-hydroxy-2,3,4,5-tetrahydrodipicolinate + H2O + H(+) [RHEA:34171]
Step 4 of 4: 4-hydroxy-tetrahydrodipicolinate reductase (EC 1.17.1.8). Genes: dapB (SAMN02745221_01589, A0A1M5PWY5)
  (S)-2,3,4,5-tetrahydrodipicolinate + NAD(+) + H2O = (2S,4S)-4-hydroxy-2,3,4,5-tetrahydrodipicolinate + NADH + H(+) [RHEA:35323]
  (S)-2,3,4,5-tetrahydrodipicolinate + NADP(+) + H2O = (2S,4S)-4-hydroxy-2,3,4,5-tetrahydrodipicolinate + NADPH + H(+) [RHEA:35331]

Sub-pathway: DL-2,6-diaminopimelate from (S)-tetrahydrodipicolinate
Step 1 of 1: diaminopimelate dehydrogenase (EC 1.4.1.16). Genes: SAMN02745221_00839 (A0A1M5M5H3)
  meso-2,6-diaminopimelate + NADP(+) + H2O = (S)-2-amino-6-oxoheptanedioate + NH4(+) + NADPH + H(+) [RHEA:13561]

Sub-pathway: L-lysine from DL-2,6-diaminopimelate
Step 1 of 1: diaminopimelate decarboxylase (EC 4.1.1.20). Genes: lysA (SAMN02745221_01402, A0A1M5PAF5)
  meso-2,6-diaminopimelate + H(+) = L-lysine + CO2 [RHEA:15101]
